Bacteroides humanifaecis KGMB10229
==================================

Carbohydrate-active enzymes of this genome, by CAZy family (locus or protein name [GenBank protein]).
Taxonomy ID: 2792859
Lineage: cellular organisms; Bacteria; Pseudomonadati; FCB group; Bacteroidota/Chlorobiota group; Bacteroidota; Bacteroidia; Bacteroidales; Bacteroidaceae; Bacteroides
Glycoside Hydrolases (GH) in 157 proteins; GlycosylTransferases (GT) in 63 proteins; Polysaccharide Lyases (PL) in 2 proteins; Carbohydrate Esterases (CE) in 8 proteins; Carbohydrate-Binding Modules (CBM) in 15 proteins

GH2
  LIX30_04580 [UDL12573.1]
  LIX30_10020 [UDL10370.1]
  LIX30_00510 [UDL11815.1]
  LIX30_02640 [UDL12203.1]
  LIX30_16615 [UDL11571.1]
  LIX30_08895 [UDL10156.1]
  LIX30_05565 [UDL12760.1]
  LIX30_01695 [UDL12026.1]
  LIX30_12130 [UDL10753.1]
  LIX30_00935 [UDL11893.1]
  LIX30_15395 [UDL11354.1]
  LIX30_02295 [UDL12138.1]
  LIX30_00140 [UDL11752.1]
GH2+CBM32
  LIX30_04415 [UDL12540.1]
GH2+CBMnc+GH2
  LIX30_02285 [UDL12136.1]
GH3
  LIX30_04480 [UDL12553.1]
  LIX30_09555 (BglX) [UDL10279.1]
  LIX30_02375 (BglX) [UDL12153.1]
  LIX30_02360 (BglX) [UDL12150.1]
  LIX30_04825 [UDL12621.1]
  LIX30_16335 [UDL11517.1]
  LIX30_02845 (BglX) [UDL12243.1]
  LIX30_05255 [UDL12704.1]
  LIX30_11660 (BglX) [UDL10670.1]
  LIX30_07550 [UDL13327.1]
  LIX30_00770 [UDL11865.1]
  LIX30_05250 [UDL12703.1]
  LIX30_01730 [UDL12033.1]
  LIX30_02250 (fragment) [UDL12129.1]
  LIX30_01725 [UDL12032.1]
  LIX30_15370 [UDL11350.1]
  LIX30_05570 [UDL12761.1]
GH5
  LIX30_01680 [UDL12023.1]
  LIX30_01675 [UDL12022.1]
  LIX30_05550 [UDL12757.1]
  LIX30_04820 [UDL12620.1]
  LIX30_02275 [UDL12134.1]
GH9
  LIX30_03690 [UDL12402.1]
GH9+CEnc
  LIX30_08620 [UDL10104.1]
GH13
  LIX30_09080 (PulA) [UDL10190.1]
  LIX30_09620 [UDL10292.1]
  LIX30_12795 [UDL10876.1]
  LIX30_12815 [UDL10880.1]
GH13+CBM58+GH13
  LIX30_08935 [UDL10164.1]
GH15
  LIX30_13030 [UDL10921.1]
GH16
  LIX30_09545 [UDL10277.1]
GH18
  LIX30_08120 [UDL13228.1]
  LIX30_08090 [UDL13222.1]
  LIX30_16910 [UDL11628.1]
  LIX30_15165 [UDL11315.1]
GH20
  LIX30_08785 [UDL10135.1]
  LIX30_06260 (fragment) [UDL12888.1]
  LIX30_00290 [UDL11775.1]
  LIX30_16725 [UDL11592.1]
GH23
  LIX30_09260 [UDL10222.1]
  LIX30_16045 [UDL11468.1]
GH23+CBM50
  LIX30_07120 [UDL13041.1]
GH24
  LIX30_15615 [UDL11390.1]
GH25
  LIX30_10080 [UDL10382.1]
GH26
  LIX30_01585 [UDL12007.1]
GH26+CBM112+GH26
  LIX30_01650 [UDL12018.1]
GH27
  LIX30_09945 [UDL10356.1]
GH29
  LIX30_02805 [UDL12235.1]
  LIX30_08570 [UDL10094.1]
  LIX30_02300 [UDL12139.1]
GH30
  LIX30_01260 [UDL11950.1]
GH31
  LIX30_03680 [UDL12400.1]
  LIX30_02305 [UDL12140.1]
  LIX30_16670 (fragment) [UDL11582.1]
  LIX30_04485 [UDL12554.1]
  LIX30_05560 [UDL12759.1]
  LIX30_13655 [UDL11033.1]
GH32
  LIX30_08685 [UDL10115.1]
  LIX30_08690 [UDL10116.1]
  LIX30_08680 [UDL10114.1]
GH35
  LIX30_00120 (fragment) [UDL13399.1]
GH36
  LIX30_11625 [UDL10664.1]
  LIX30_10775 [UDL10507.1]
GH38
  LIX30_04430 [UDL12543.1]
GH42
  LIX30_02290 [UDL12137.1]
GH43
  LIX30_04520 [UDL12561.1]
  LIX30_04605 [UDL12578.1]
  LIX30_02350 [UDL12148.1]
  LIX30_00930 [UDL11892.1]
  LIX30_00115 [UDL11749.1]
  LIX30_00915 [UDL11889.1]
  LIX30_02800 [UDL12234.1]
  LIX30_04610 [UDL12579.1]
  LIX30_11630 [UDL10665.1]
  LIX30_04620 [UDL12581.1]
  LIX30_11650 [UDL10668.1]
  LIX30_04600 [UDL12577.1]
GH43+CBM6
  LIX30_10410 [UDL10443.1]
GH51
  LIX30_10185 [UDL10403.1]
  LIX30_00145 [UDL13400.1]
GH53
  LIX30_08890 [UDL10155.1]
GH55
  LIX30_16450 [UDL11540.1]
  LIX30_16455 [UDL11541.1]
GH57
  LIX30_07980 [UDL13200.1]
GH63
  LIX30_00300 [UDL11777.1]
  LIX30_02645 [UDL12204.1]
GH65
  LIX30_11665 [UDL10671.1]
  LIX30_08875 [UDL10152.1]
GH66
  LIX30_13660 [UDL11034.1]
GH73+CBM50
  LIX30_14435 [UDL11179.1]
GH74
  LIX30_01000 [UDL11906.1]
GH76
  LIX30_04465 [UDL12550.1]
  LIX30_04440 [UDL12545.1]
  LIX30_00975 [UDL11901.1]
GH78
  LIX30_04625 [UDL12582.1]
  LIX30_04475 [UDL12552.1]
GH84
  LIX30_16805 [UDL11607.1]
GH88
  LIX30_04960 [UDL12647.1]
GH92
  LIX30_00920 [UDL11890.1]
  LIX30_00315 [UDL11779.1]
  LIX30_08130 [UDL13230.1]
  LIX30_08050 [UDL13214.1]
  LIX30_04470 [UDL12551.1]
  LIX30_04360 [UDL13312.1]
  LIX30_08095 [UDL13223.1]
  LIX30_16780 [UDL11602.1]
  LIX30_04365 [UDL12531.1]
  LIX30_08065 [UDL13217.1]
  LIX30_16775 [UDL11601.1]
  LIX30_04350 [UDL12529.1]
  LIX30_08145 [UDL13233.1]
GH94
  LIX30_01700 [UDL12027.1]
GH95
  LIX30_05575 [UDL12762.1]
GH97
  LIX30_09570 [UDL10282.1]
  LIX30_13650 [UDL11032.1]
  LIX30_16970 [UDL11639.1]
  LIX30_01710 [UDL12029.1]
  LIX30_04425 [UDL12542.1]
  LIX30_00505 [UDL11814.1]
  LIX30_11655 [UDL10669.1]
  LIX30_02280 [UDL12135.1]
GH109
  LIX30_00850 [UDL11878.1]
GH125
  LIX30_00295 [UDL11776.1]
  LIX30_04445 [UDL12546.1]
  LIX30_00910 [UDL11888.1]
GH127
  LIX30_00150 [UDL11753.1]
GH130
  LIX30_01580 [UDL12006.1]
  LIX30_08140 [UDL13232.1]
GH133
  LIX30_07970 [UDL13198.1]
GH144
  LIX30_02385 [UDL12155.1]
  LIX30_02825 [UDL12239.1]
  LIX30_02355 [UDL12149.1]
  LIX30_02820 [UDL12238.1]
GH158
  LIX30_09550 [UDL10278.1]
GH171
  LIX30_02210 [UDL12121.1]
  LIX30_02170 [UDL12113.1]
GH172
  LIX30_04615 [UDL12580.1]
GH182
  LIX30_04630 [UDL12583.1]
GHnc
  LIX30_11405 [UDL10625.1]
GT1
  LIX30_12390 [UDL10802.1]
GT2
  LIX30_01990 [UDL12078.1]
  LIX30_09510 [UDL10272.1]
  LIX30_13875 [UDL11076.1]
  LIX30_12450 [UDL10812.1]
  LIX30_05125 [UDL12678.1]
  LIX30_14110 [UDL11120.1]
  LIX30_12090 [UDL10747.1]
  LIX30_14125 [UDL11123.1]
  LIX30_05105 [UDL12675.1]
  LIX30_13860 [UDL11073.1]
  LIX30_05055 [UDL12665.1]
  LIX30_00035 [UDL11733.1]
  LIX30_09850 [UDL10338.1]
  LIX30_14135 [UDL11125.1]
  LIX30_11015 [UDL10552.1]
  LIX30_13890 [UDL11079.1]
  LIX30_17400 [UDL11719.1]
  LIX30_14115 [UDL11121.1]
  LIX30_14800 [UDL11247.1]
  LIX30_12085 [UDL10746.1]
  LIX30_14810 [UDL11249.1]
  LIX30_03290 [UDL12328.1]
  LIX30_14120 [UDL11122.1]
  LIX30_02190 [UDL12117.1]
  LIX30_05095 [UDL12673.1]
  LIX30_03360 [UDL12340.1]
GT2+GT4
  LIX30_05120 [UDL12677.1]
GT3
  LIX30_14225 [UDL11143.1]
GT4
  LIX30_05035 [UDL12661.1]
  LIX30_11005 [UDL10550.1]
  LIX30_13885 [UDL11078.1]
  LIX30_07975 [UDL13199.1]
  LIX30_12465 [UDL10815.1]
  LIX30_12455 [UDL10813.1]
  LIX30_03285 [UDL12327.1]
  LIX30_12490 [UDL10820.1]
  LIX30_14795 [UDL11246.1]
  LIX30_14065 [UDL11112.1]
  LIX30_12095 [UDL10748.1]
GT5
  LIX30_07990 (fragment) [UDL13202.1]
GT9
  LIX30_05060 [UDL12666.1]
GT14
  LIX30_03270 [UDL12324.1]
GT19
  LIX30_07160 (LpxB) [UDL13049.1]
GT20
  LIX30_13035 [UDL10922.1]
GT28
  LIX30_02545 (MurG) [UDL12185.1]
GT30
  LIX30_05890 [UDL12818.1]
GT32
  LIX30_14100 [UDL11118.1]
GT35
  LIX30_01400 (GlgP) [UDL11975.1]
  LIX30_14220 [UDL11142.1]
GT51
  LIX30_12695 [UDL10859.1]
  LIX30_10720 (MtgA) [UDL10499.1]
GT100
  LIX30_12075 [UDL10744.1]
GT119
  LIX30_06500 (RodA) [UDL12928.1]
  LIX30_02540 [UDL12184.1]
GTnc
  LIX30_11985 [UDL10727.1]
  LIX30_14355 [UDL11163.1]
  LIX30_05110 [UDL12676.1]
  LIX30_14070 [UDL11113.1]
  LIX30_11150 [UDL10577.1]
  LIX30_05130 [UDL12679.1]
  LIX30_14060 [UDL11111.1]
PL8
  LIX30_04885 [UDL12633.1]
  LIX30_04875 [UDL12631.1]
CE4
  LIX30_03745 [UDL12413.1]
CE7
  LIX30_01685 [UDL12024.1]
  LIX30_00500 [UDL11813.1]
CE11
  LIX30_07660 [UDL13143.1]
CE20
  LIX30_03710 [UDL12406.1]
  LIX30_09890 [UDL10345.1]
CE20+GH43+CBM6
  LIX30_02310 [UDL12141.1]
CBM20+CBM20+GH77
  LIX30_00020 [UDL11730.1]
CBM32
  LIX30_00125 [UDL11750.1]
CBM50
  LIX30_00425 [UDL11798.1]
  LIX30_13495 [UDL11003.1]
CBM50+CBM50+CBM50
  LIX30_11905 [UDL10711.1]
CBM51+GH27
  LIX30_09930 [UDL10353.1]
CBMnc
  LIX30_09985 [UDL10363.1]